Target: Sh3bgrl3
Organism: Rattus norvegicus (translated from human by orthology)
Identifier: F7FNU3

Regulation collected from pathway and interaction resources:
Erbb2 acts on Sh3bgrl3 [HPRD, PhosphoPoint, SPIKE; PMID 16729043]
A0A0G2JSI8 regulates transcription of Sh3bgrl3 [HTRIdb; PMID 20610535]
Foxp3 regulates transcription of Sh3bgrl3 [HTRIdb; PMID 20554955]